Pentose phosphate pathway in Algoriphagus kandeliae

Class: Carbohydrate degradation. Proteins placed by automatic annotation (unreviewed entries).

Sub-pathway: D-glyceraldehyde 3-phosphate and beta-D-fructose 6-phosphate from D-ribose 5-phosphate and D-xylulose 5-phosphate (non-oxidative stage)
Step 2 of 3: transaldolase (EC 2.2.1.2). Genes: fsa (E4S40_11405, A0A4Y9QTS2)
  D-sedoheptulose 7-phosphate + D-glyceraldehyde 3-phosphate = D-erythrose 4-phosphate + beta-D-fructose 6-phosphate [RHEA:17053]

Sub-pathway: D-ribulose 5-phosphate from D-glucose 6-phosphate (oxidative stage)
Step 1 of 3: glucose-6-phosphate dehydrogenase (NADP(+)) (EC 1.1.1.49); glucose-6-phosphate dehydrogenase [NAD(P)(+)] (EC 1.1.1.363). Genes: zwf (E4S40_05305, A0A4Y9QT64)
  D-glucose 6-phosphate + NADP(+) = 6-phospho-D-glucono-1,5-lactone + NADPH + H(+) [RHEA:15841]
Step 2 of 3: 6-phosphogluconolactonase (EC 3.1.1.31). Genes: pgl (E4S40_05300, A0A4Y9QV72)
  6-phospho-D-glucono-1,5-lactone + H2O = 6-phospho-D-gluconate + H(+) [RHEA:12556]
Step 3 of 3: phosphogluconate dehydrogenase (NADP(+)-dependent, decarboxylating) (EC 1.1.1.44). Genes: gndA (E4S40_05310, A0A4Y9QUA0)
  6-phospho-D-gluconate + NADP(+) = D-ribulose 5-phosphate + CO2 + NADPH [RHEA:10116]
